Tetrahydrofolate interconversion in Psittacicella gerlachiana

Class: One-carbon metabolism. Proteins placed by automatic annotation (unreviewed entries).

Member: glycine hydroxymethyltransferase (EC 2.1.2.1). Genes: glyA (CKF59_05365, A0A3A1Y8A3)
  (6R)-5,10-methylene-5,6,7,8-tetrahydrofolate + glycine + H2O = (6S)-5,6,7,8-tetrahydrofolate + L-serine [RHEA:15481]
Member: methylenetetrahydrofolate dehydrogenase (NADP(+)) (EC 1.5.1.5); methenyltetrahydrofolate cyclohydrolase (EC 3.5.4.9). Genes: folD (CKF59_07425, A0A3A1Y2I0)
  (6R)-5,10-methylene-5,6,7,8-tetrahydrofolate + NADP(+) = (6R)-5,10-methenyltetrahydrofolate + NADPH [RHEA:22812]
  (6R)-5,10-methenyltetrahydrofolate + H2O = (6R)-10-formyltetrahydrofolate + H(+) [RHEA:23700]
